gene27171-v1.0-hybrid targets
Fragaria vesca, PlantRegMap

Method: promoter scan with the factor's binding motif, no further support

Genes with the motif in their promoter (401):
gene00141-v1.0-hybrid, gene00189-v1.0-hybrid, gene00203-v1.0-hybrid, gene00311-v1.0-hybrid, gene00356-v1.0-hybrid, gene00383-v1.0-hybrid, gene00401-v1.0-hybrid, gene00553-v1.0-hybrid, gene00623-v1.0-hybrid, gene00637-v1.0-hybrid, gene00733-v1.0-hybrid, gene01109-v1.0-hybrid, gene01383-v1.0-hybrid, gene01869-v1.0-hybrid, gene01881-v1.0-hybrid, gene02066-v1.0-hybrid, gene02067-v1.0-hybrid, gene02129-v1.0-hybrid, gene02343-v1.0-hybrid, gene02387-v1.0-hybrid, gene02475-v1.0-hybrid, gene02570-v1.0-hybrid, gene02579-v1.0-hybrid, gene02770-v1.0-hybrid, gene02776-v1.0-hybrid,
gene03074-v1.0-hybrid, gene03093-v1.0-hybrid, gene03135-v1.0-hybrid, gene03163-v1.0-hybrid, gene03164-v1.0-hybrid, gene03264-v1.0-hybrid, gene03455-v1.0-hybrid, gene03465-v1.0-hybrid, gene03468-v1.0-hybrid, gene03597-v1.0-hybrid, gene03759-v1.0-hybrid, gene03798-v1.0-hybrid, gene03805-v1.0-hybrid, gene03809-v1.0-hybrid, gene03873-v1.0-hybrid, gene03971-v1.0-hybrid, gene04203-v1.0-hybrid, gene04567-v1.0-hybrid, gene04782-v1.0-hybrid, gene04820-v1.0-hybrid, gene04926-v1.0-hybrid, gene05089-v1.0-hybrid, gene05098-v1.0-hybrid, gene05241-v1.0-hybrid, gene05561-v1.0-hybrid,
gene05614-v1.0-hybrid, gene05637-v1.0-hybrid, gene05736-v1.0-hybrid, gene05738-v1.0-hybrid, gene05748-v1.0-hybrid, gene05790-v1.0-hybrid, gene05923-v1.0-hybrid, gene05924-v1.0-hybrid, gene06030-v1.0-hybrid, gene06376-v1.0-hybrid, gene06377-v1.0-hybrid, gene06390-v1.0-hybrid, gene06584-v1.0-hybrid, gene06681-v1.0-hybrid, gene06692-v1.0-hybrid, gene06755-v1.0-hybrid, gene06788-v1.0-hybrid, gene07056-v1.0-hybrid, gene07068-v1.0-hybrid, gene07326-v1.0-hybrid, gene07452-v1.0-hybrid, gene07611-v1.0-hybrid, gene07661-v1.0-hybrid, gene07758-v1.0-hybrid, gene07939-v1.0-hybrid,
gene08060-v1.0-hybrid, gene08061-v1.0-hybrid, gene08068-v1.0-hybrid, gene08080-v1.0-hybrid, gene08204-v1.0-hybrid, gene08245-v1.0-hybrid, gene08296-v1.0-hybrid, gene08520-v1.0-hybrid, gene08584-v1.0-hybrid, gene08615-v1.0-hybrid, gene08682-v1.0-hybrid, gene08953-v1.0-hybrid, gene08975-v1.0-hybrid, gene09022-v1.0-hybrid, gene09023-v1.0-hybrid, gene09235-v1.0-hybrid, gene09382-v1.0-hybrid, gene09386-v1.0-hybrid, gene09387-v1.0-hybrid, gene09390-v1.0-hybrid, gene09410-v1.0-hybrid, gene09688-v1.0-hybrid, gene09740-v1.0-hybrid, gene09741-v1.0-hybrid, gene09854-v1.0-hybrid,
gene09951-v1.0-hybrid, gene09969-v1.0-hybrid, gene10096-v1.0-hybrid, gene10192-v1.0-hybrid, gene10203-v1.0-hybrid, gene10212-v1.0-hybrid, gene10226-v1.0-hybrid, gene10343-v1.0-hybrid, gene10356-v1.0-hybrid, gene10619-v1.0-hybrid, gene10620-v1.0-hybrid, gene10626-v1.0-hybrid, gene10769-v1.0-hybrid, gene10958-v1.0-hybrid, gene10960-v1.0-hybrid, gene11065-v1.0-hybrid, gene11092-v1.0-hybrid, gene11140-v1.0-hybrid, gene11141-v1.0-hybrid, gene11146-v1.0-hybrid, gene11173-v1.0-hybrid, gene11201-v1.0-hybrid, gene11252-v1.0-hybrid, gene11294-v1.0-hybrid, gene11331-v1.0-hybrid,
gene11658-v1.0-hybrid, gene11746-v1.0-hybrid, gene11797-v1.0-hybrid, gene12004-v1.0-hybrid, gene12018-v1.0-hybrid, gene12089-v1.0-hybrid, gene12165-v1.0-hybrid, gene12439-v1.0-hybrid, gene12541-v1.0-hybrid, gene12543-v1.0-hybrid, gene12634-v1.0-hybrid, gene12635-v1.0-hybrid, gene12673-v1.0-hybrid, gene12755-v1.0-hybrid, gene12787-v1.0-hybrid, gene12788-v1.0-hybrid, gene12915-v1.0-hybrid, gene12916-v1.0-hybrid, gene12975-v1.0-hybrid, gene13256-v1.0-hybrid, gene13343-v1.0-hybrid, gene13451-v1.0-hybrid, gene13611-v1.0-hybrid, gene13635-v1.0-hybrid, gene13692-v1.0-hybrid,
gene13742-v1.0-hybrid, gene14126-v1.0-hybrid, gene14151-v1.0-hybrid, gene14274-v1.0-hybrid, gene14302-v1.0-hybrid, gene14303-v1.0-hybrid, gene14423-v1.0-hybrid, gene14599-v1.0-hybrid, gene14614-v1.0-hybrid, gene14665-v1.0-hybrid, gene14682-v1.0-hybrid, gene14687-v1.0-hybrid, gene14780-v1.0-hybrid, gene14781-v1.0-hybrid, gene14798-v1.0-hybrid, gene14829-v1.0-hybrid, gene14887-v1.0-hybrid, gene15203-v1.0-hybrid, gene15337-v1.0-hybrid, gene15513-v1.0-hybrid, gene15582-v1.0-hybrid, gene15650-v1.0-hybrid, gene15656-v1.0-hybrid, gene15674-v1.0-hybrid, gene15939-v1.0-hybrid,
gene16076-v1.0-hybrid, gene16096-v1.0-hybrid, gene16140-v1.0-hybrid, gene16150-v1.0-hybrid, gene16186-v1.0-hybrid, gene16285-v1.0-hybrid, gene16397-v1.0-hybrid, gene16406-v1.0-hybrid, gene16417-v1.0-hybrid, gene16487-v1.0-hybrid, gene16504-v1.0-hybrid, gene16701-v1.0-hybrid, gene16726-v1.0-hybrid, gene16861-v1.0-hybrid, gene16881-v1.0-hybrid, gene16899-v1.0-hybrid, gene16962-v1.0-hybrid, gene17110-v1.0-hybrid, gene17168-v1.0-hybrid, gene17232-v1.0-hybrid, gene17357-v1.0-hybrid, gene17400-v1.0-hybrid, gene17440-v1.0-hybrid, gene17510-v1.0-hybrid, gene17536-v1.0-hybrid,
gene17567-v1.0-hybrid, gene17649-v1.0-hybrid, gene17666-v1.0-hybrid, gene17950-v1.0-hybrid, gene18098-v1.0-hybrid, gene18124-v1.0-hybrid, gene18212-v1.0-hybrid, gene18278-v1.0-hybrid, gene18283-v1.0-hybrid, gene18356-v1.0-hybrid, gene18595-v1.0-hybrid, gene18807-v1.0-hybrid, gene19081-v1.0-hybrid, gene19082-v1.0-hybrid, gene19219-v1.0-hybrid, gene19478-v1.0-hybrid, gene19543-v1.0-hybrid, gene19612-v1.0-hybrid, gene19695-v1.0-hybrid, gene19841-v1.0-hybrid, gene19871-v1.0-hybrid, gene19994-v1.0-hybrid, gene20026-v1.0-hybrid, gene20141-v1.0-hybrid, gene20185-v1.0-hybrid,
gene20260-v1.0-hybrid, gene20273-v1.0-hybrid, gene20299-v1.0-hybrid, gene20407-v1.0-hybrid, gene20447-v1.0-hybrid, gene20526-v1.0-hybrid, gene20532-v1.0-hybrid, gene20678-v1.0-hybrid, gene20682-v1.0-hybrid, gene21195-v1.0-hybrid, gene21233-v1.0-hybrid, gene21245-v1.0-hybrid, gene21448-v1.0-hybrid, gene21516-v1.0-hybrid, gene21567-v1.0-hybrid, gene21641-v1.0-hybrid, gene21681-v1.0-hybrid, gene22181-v1.0-hybrid, gene22184-v1.0-hybrid, gene22237-v1.0-hybrid, gene22421-v1.0-hybrid, gene22455-v1.0-hybrid, gene22609-v1.0-hybrid, gene22801-v1.0-hybrid, gene22920-v1.0-hybrid,
gene22969-v1.0-hybrid, gene23136-v1.0-hybrid, gene23228-v1.0-hybrid, gene23478-v1.0-hybrid, gene23490-v1.0-hybrid, gene23584-v1.0-hybrid, gene23585-v1.0-hybrid, gene23835-v1.0-hybrid, gene23980-v1.0-hybrid, gene23992-v1.0-hybrid, gene24068-v1.0-hybrid, gene24158-v1.0-hybrid, gene24179-v1.0-hybrid, gene24355-v1.0-hybrid, gene24387-v1.0-hybrid, gene24396-v1.0-hybrid, gene24401-v1.0-hybrid, gene24443-v1.0-hybrid, gene24623-v1.0-hybrid, gene24893-v1.0-hybrid, gene24951-v1.0-hybrid, gene24967-v1.0-hybrid, gene25052-v1.0-hybrid, gene25256-v1.0-hybrid, gene25338-v1.0-hybrid,
gene25339-v1.0-hybrid, gene25402-v1.0-hybrid, gene25603-v1.0-hybrid, gene25629-v1.0-hybrid, gene25649-v1.0-hybrid, gene25688-v1.0-hybrid, gene25716-v1.0-hybrid, gene25717-v1.0-hybrid, gene25888-v1.0-hybrid, gene26024-v1.0-hybrid, gene26034-v1.0-hybrid, gene26096-v1.0-hybrid, gene26151-v1.0-hybrid, gene26222-v1.0-hybrid, gene26256-v1.0-hybrid, gene26291-v1.0-hybrid, gene26294-v1.0-hybrid, gene26299-v1.0-hybrid, gene26346-v1.0-hybrid, gene26388-v1.0-hybrid, gene26389-v1.0-hybrid, gene26401-v1.0-hybrid, gene26582-v1.0-hybrid, gene26780-v1.0-hybrid, gene26870-v1.0-hybrid,
gene26879-v1.0-hybrid, gene26886-v1.0-hybrid, gene26937-v1.0-hybrid, gene27033-v1.0-hybrid, gene27125-v1.0-hybrid, gene27179-v1.0-hybrid, gene27187-v1.0-hybrid, gene27292-v1.0-hybrid, gene27325-v1.0-hybrid, gene27326-v1.0-hybrid, gene27398-v1.0-hybrid, gene27403-v1.0-hybrid, gene27479-v1.0-hybrid, gene27623-v1.0-hybrid, gene27624-v1.0-hybrid, gene27649-v1.0-hybrid, gene27652-v1.0-hybrid, gene27665-v1.0-hybrid, gene27791-v1.0-hybrid, gene27795-v1.0-hybrid, gene27911-v1.0-hybrid, gene27932-v1.0-hybrid, gene27933-v1.0-hybrid, gene27934-v1.0-hybrid, gene27958-v1.0-hybrid,
gene27962-v1.0-hybrid, gene27963-v1.0-hybrid, gene28009-v1.0-hybrid, gene28036-v1.0-hybrid, gene28053-v1.0-hybrid, gene28127-v1.0-hybrid, gene28156-v1.0-hybrid, gene28366-v1.0-hybrid, gene28498-v1.0-hybrid, gene28853-v1.0-hybrid, gene28927-v1.0-hybrid, gene28947-v1.0-hybrid, gene28951-v1.0-hybrid, gene29127-v1.0-hybrid, gene29316-v1.0-hybrid, gene29345-v1.0-hybrid, gene29399-v1.0-hybrid, gene29440-v1.0-hybrid, gene29547-v1.0-hybrid, gene29639-v1.0-hybrid, gene29733-v1.0-hybrid, gene29769-v1.0-hybrid, gene29814-v1.0-hybrid, gene29815-v1.0-hybrid, gene29869-v1.0-hybrid,
gene29886-v1.0-hybrid, gene29894-v1.0-hybrid, gene30145-v1.0-hybrid, gene30159-v1.0-hybrid, gene30244-v1.0-hybrid, gene30251-v1.0-hybrid, gene30449-v1.0-hybrid, gene30512-v1.0-hybrid, gene30600-v1.0-hybrid, gene30649-v1.0-hybrid, gene30650-v1.0-hybrid, gene30751-v1.0-hybrid, gene30752-v1.0-hybrid, gene30776-v1.0-hybrid, gene31017-v1.0-hybrid, gene31136-v1.0-hybrid, gene31345-v1.0-hybrid, gene31393-v1.0-hybrid, gene31566-v1.0-hybrid, gene31637-v1.0-hybrid, gene31769-v1.0-hybrid, gene31876-v1.0-hybrid, gene31941-v1.0-hybrid, gene31942-v1.0-hybrid, gene32071-v1.0-hybrid,
gene32079-v1.0-hybrid, gene32189-v1.0-hybrid, gene32214-v1.0-hybrid, gene32324-v1.0-hybrid, gene32350-v1.0-hybrid, gene32405-v1.0-hybrid, gene32474-v1.0-hybrid, gene32544-v1.0-hybrid, gene33933-v1.0-hybrid, gene33946-v1.0-hybrid, gene33967-v1.0-hybrid, gene34005-v1.0-hybrid, gene34133-v1.0-hybrid, gene34147-v1.0-hybrid, gene34245-v1.0-hybrid, gene34264-v1.0-hybrid, gene34310-v1.0-hybrid, gene34364-v1.0-hybrid, gene34399-v1.0-hybrid, gene34608-v1.0-hybrid, gene34696-v1.0-hybrid, gene34785-v1.0-hybrid, gene34932-v1.0-hybrid, gene35116-v1.0-hybrid, gene35186-v1.0-hybrid,
gene35188-v1.0-hybrid
